# A6IK30
Organism: Rattus norvegicus (translated from human by orthology)
Evidence: text mining, prediction, high-throughput screens or automatic expansion of pathway diagrams; not curated as such by hand
Identifier: A6IK30

Text-mined or predicted regulation:
1. Transcription factors without a cited paper, each regulates transcription of A6IK30: A0A8I5ZMQ8, Egr1, Esr1, Ets1, Foxa1, Hnf4a, Tfap2c [PAZAR, DoRothEA confidence D]; Batf [ENCODE-proximal]; Zeb1 [ReMap, DoRothEA confidence D]